Organism: Pygoscelis adeliae. Proteins placed by automatic annotation (unreviewed entries).

Member: phosphoenolpyruvate carboxykinase (GTP) (EC 4.1.1.32). Genes: AS28_06982 (A0A093P479)
  oxaloacetate + GTP = phosphoenolpyruvate + GDP + CO2 [RHEA:10388]
  L-seryl-[protein] + GTP = O-phospho-L-seryl-[protein] + GDP + H(+) [RHEA:64020]
Member: fructose-bisphosphatase (EC 3.1.3.11). Genes: AS28_10982 (A0A093NZ17), AS28_10983 (A0A093RGH6)
  beta-D-fructose 1,6-bisphosphate + H2O = beta-D-fructose 6-phosphate + phosphate [RHEA:11064]
Member: glucose-6-phosphatase (EC 3.1.3.9). Genes: AS28_10412 (A0A093N8V2), AS28_00613 (A0A093P715)
  D-glucose 6-phosphate + H2O = D-glucose + phosphate [RHEA:16689]
Member: triose-phosphate isomerase (EC 5.3.1.1); methylglyoxal synthase (EC 4.2.3.3). Genes: AS28_01402 (A0A093QS94)
  D-glyceraldehyde 3-phosphate = dihydroxyacetone phosphate [RHEA:18585]
  dihydroxyacetone phosphate = methylglyoxal + phosphate [RHEA:17937]

Pathway: gluconeogenesis (carbohydrate biosynthesis) in Pygoscelis adeliae.
